XMP biosynthesis via de novo pathway in Peptidiphaga gingivicola

Class: Purine metabolism. Proteins placed by automatic annotation (unreviewed entries).

Sub-pathway: XMP from IMP
Step 1 of 1: IMP dehydrogenase (EC 1.1.1.205). Genes: guaB (A4H34_05605, A0A179B4H3)
  IMP + NAD(+) + H2O = XMP + NADH + H(+) [RHEA:11708]
